A KEGG organism pathway
Organism: Rhizobium lentis (Prokaryotes > Bacteria > Alphaproteobacteria > Rhizobium)
Genes are placed on KEGG's reference pathway by orthology. The organism may not use every step.

Reaction sequence 1 (genes listed for only part of it)
(1) GTP => 2,5-Diamino-6-(5-phospho-D-ribosylamino)pyrimidin-4(3H)-one. GTP + 4 H2O <=> Formate + 2,5-Diamino-6-(5-phospho-D-ribosylamino)pyrimidin-4(3H)-one + 2 Orthophosphate (R00425, EC 3.5.4.25). Catalysed by 3,4-dihydroxy 2-butanone 4-phosphate synthase / GTP cyclohydrolase II: ribB (J0663_13365).
(2) 2,5-Diamino-6-(5-phospho-D-ribosylamino)pyrimidin-4(3H)-one => 5-Amino-6-(5'-phosphoribosylamino)uracil. 2,5-Diamino-6-(5-phospho-D-ribosylamino)pyrimidin-4(3H)-one + H2O <=> 5-Amino-6-(5'-phosphoribosylamino)uracil + Ammonia (R03459, EC 3.5.4.26). Catalysed by diaminohydroxyphosphoribosylaminopyrimidine deaminase / 5-amino-6-(5-phosphoribosylamino)uracil reductase: ribD (J0663_16505).
(3) 5-Amino-6-(5'-phosphoribosylamino)uracil => 5-Amino-6-(5'-phospho-D-ribitylamino)uracil. 5-Amino-6-(5'-phospho-D-ribitylamino)uracil + NADP+ <=> 5-Amino-6-(5'-phosphoribosylamino)uracil + NADPH + H+ (R03458, EC 1.1.1.193). Catalysed by diaminohydroxyphosphoribosylaminopyrimidine deaminase / 5-amino-6-(5-phosphoribosylamino)uracil reductase: ribD.
(4) 5-Amino-6-(5'-phospho-D-ribitylamino)uracil => 5-Amino-6-(1-D-ribitylamino)uracil. Reaction R07280. No gene is listed for this step.
(5) New starting compound: D-Ribulose 5-phosphate => L-3,4-Dihydroxybutan-2-one 4-phosphate. D-Ribulose 5-phosphate <=> L-3,4-Dihydroxybutan-2-one 4-phosphate + Formate (R07281, EC 4.1.99.12). Catalysed by 3,4-dihydroxy 2-butanone 4-phosphate synthase / GTP cyclohydrolase II: ribB.
(6) 5-Amino-6-(1-D-ribitylamino)uracil + L-3,4-Dihydroxybutan-2-one 4-phosphate => 6,7-Dimethyl-8-(D-ribityl)lumazine. 5-Amino-6-(1-D-ribitylamino)uracil + L-3,4-Dihydroxybutan-2-one 4-phosphate <=> 6,7-Dimethyl-8-(D-ribityl)lumazine + 2 H2O + Orthophosphate (R04457, EC 2.5.1.78). Catalysed by 6,7-dimethyl-8-ribityllumazine synthase: J0663_00940, J0663_16565.
(7) 6,7-Dimethyl-8-(D-ribityl)lumazine => Riboflavin. 2 6,7-Dimethyl-8-(D-ribityl)lumazine <=> Riboflavin + 5-Amino-6-(1-D-ribitylamino)uracil (R00066, EC 2.5.1.9). Catalysed by riboflavin synthase: J0663_16510.
(8) Riboflavin => FMN. ATP + Riboflavin <=> ADP + FMN (R00549, EC 2.7.1.26). Catalysed by riboflavin kinase / FMN adenylyltransferase: J0663_12845.
(9) FMN => FAD. ATP + FMN <=> Diphosphate + FAD (R00161, EC 2.7.7.2). Catalysed by riboflavin kinase / FMN adenylyltransferase: J0663_12845.

Further reactions
FMN => Reduced FMN. Reduced FMN + NAD+ <=> FMN + NADH + H+ (R05705, EC 1.5.1.36). Catalysed by flavin-dependent trigonelline monooxygenase, reductase component: J0663_28315.
Reduced FMN => Dimethylbenzimidazole. Reduced FMN + Oxygen <=> Dimethylbenzimidazole + D-Erythrose 4-phosphate + H2O (R09083, EC 1.13.11.79). Catalysed by 5,6-dimethylbenzimidazole synthase: bluB (J0663_21365).
FMN => Reduced FMN. Reduced FMN + NADP+ <=> FMN + NADPH + H+ (R05706, EC 1.5.1.38). Catalysed by FMN reductase: msuE (J0663_22760), msuE (J0663_29760).
FAD => FADH2. FADH2 + NAD+ <=> FAD + NADH + H+ (R09748, EC 1.5.1.36). Catalysed by flavin-dependent trigonelline monooxygenase, reductase component: J0663_28315.
Prenol => Dimethylallyl phosphate. Prenol + ATP <=> Dimethylallyl phosphate + ADP (R12897, EC 2.7.1.-). Catalysed by hydroxyethylthiazole kinase: thiM (J0663_27300).

The pathway described above: Riboflavin metabolism - Rhizobium lentis
KEGG pathway rln00740
Class: Metabolism > Metabolism of cofactors and vitamins
